EMBL GEMs Arsenicicoccus bolidensis DSM 15745: Carbohydrates and related molecules
Organism: Arsenicicoccus bolidensis DSM 15745
10 reactions and 5 genes.
The model file names no subsystems; reactions are grouped by the subsystem or pathway that their identifiers have in BiGG, VMH, KEGG or MetaCyc, so a group may be only a fragment of its pathway.

1. Arabinose reductase (ARABRr), EC 1.1.1.2, 1.1.1.21
   L-Arabinose + H+ + NADPH ⇌ NADP+ + L Arabinitol  (cytosol)
   Genes: WP_029212927.1

2. Beta glucosidase  cellobiose (BG_CELLB), EC 3.2.1.21, 3.2.1.74
   H2O + Cellobiose → 2 D-Glucose  (extracellular space)
   Genes: WP_029210850.1

3. Beta glucosidase  methyl alpha D glucoside (BG_MADG), EC 3.2.1.21
   H2O + Alpha Methyl D glucoside → D-Glucose + Methanol  (extracellular space)
   Genes: WP_029210850.1

4. Beta glucosidase (BG_MBDG), EC 3.2.1.21
   H2O + Beta Methylglucoside → D-Glucose + Methanol  (extracellular space)
   Genes: WP_029210850.1

5. Gluconokinase (GNKr), EC 2.7.1.12
   ATP + D Gluconate → 6-Phospho-D-gluconate + ADP + H+  (cytosol)
   Genes: WP_029212593.1

6. Inositol catabolic reactions  lumped (INSCR)
   ATP + 2-Inosose → ADP + Dihydroxyacetone phosphate + 2 H+ + Malonate semialdehyde  (cytosol)

7. Methyl cis aconitase (MCA)
   2-Methylcitrate ⇌ Methylisocitrate  (cytosol)

8. Maltodextrin glucosidase  dextrin (MLTG6)
   2 H2O + Dextrin → 2 D-Glucose  (cytosol)
   Genes: WP_029210060.1

9. B phosphoglucomutase (PGMT_B), EC 5.4.2.6
   Beta D glucose 6 phosphate ⇌ Beta D Glucose 1 phosphate  (cytosol)

10. Salicin 6 phosphate glucohydrolase (S6PG), EC 3.2.1.86
   H2O + Salicin 6-phosphate → D-Glucose 6-phosphate + 2 Hydroxymethyl phenol  (cytosol)
   Genes: WP_029212036.1